Biosynthesis of enediyne antibiotics - Salinispora arenicola
KEGG pathway saq01059
Organism: Salinispora arenicola (Prokaryotes > Bacteria > Actinomycetota > Salinispora)
Projected from a reference pathway through KEGG orthologs, so not all of it need apply to this organism.
Class: Metabolism > Metabolism of terpenoids and polyketides

Enediyne natural products are potent antitumor antibiotics produced by a variety of Actinomycetes. Enediyne has a unique structure consisting of three building blocks: aromatic, sugar and enediyne core. The enediyne core contains two acetylenic groups conjugated to a double bond in a 9- or 10-membered ring, and it is synthesized by an iterative type I polyketide synthase and other tailoring proteins. The 10-membered enediyne such as calicheamicin also contains an allylic trisulfide group, which acts as a trigger for diradical formation. This diagram shows the biosynthesis of C-1027, maduropeptin, neocarzinostatin, kedarcidin and calicheamicin. Some aromatic moieties are synthesized via iterative type I polyketide synthases, and others are derived from chorismate and aromatic amino acids such as tyrosine and azatyrosine. Finally, the aromatic and sugar building blocks are attached to the enediyne core by acyltransferases, condensation enzymes and glucosyltransferases.

[Calicheamicin biosynthesis, calicheamicinone => calicheamicin (module M00833, complete in this genome)]
1) Malonyl-CoA => Orsellinate-[acp]. Acetyl-CoA + 3 Malonyl-CoA + Acyl-carrier protein <=> Orsellinate-[acp] + 4 CoA + 3 CO2 + H2O (R11412, EC 2.3.1.-). Catalysed by orsellinic acid synthase: Sare_2029.
2) Orsellinate-[acp] => 2-Methoxyorsellinate-[acp]. S-Adenosyl-L-methionine + Orsellinate-[acp] <=> S-Adenosyl-L-homocysteine + 2-Methoxyorsellinate-[acp] (R11413, EC 2.1.1.-). Catalysed by orsellinic acid C2-O-methyltransferase: Sare_2028.
3) 2-Methoxyorsellinate-[acp] => 5-Iodo-2-methoxyorsellinate-[acp]. 2-Methoxyorsellinate-[acp] + Iodide <=> 5-Iodo-2-methoxyorsellinate-[acp] (R11414). Catalysed by flavin-dependent halogenase: Sare_2031.
4) 5-Iodo-2-methoxyorsellinate-[acp] <=> 3-Hydroxy-5-iodo-2-methoxyorsellinate-[acp] (R11415, EC 1.14.-.-). Catalysed by orsellenic acid P450 oxidase: Sare_2032.
5) 3-Hydroxy-5-iodo-2-methoxyorsellinate-[acp] => 5-Iodo-2,3-dimethoxyorsellinate-[acp]. S-Adenosyl-L-methionine + 3-Hydroxy-5-iodo-2-methoxyorsellinate-[acp] <=> S-Adenosyl-L-homocysteine + 5-Iodo-2,3-dimethoxyorsellinate-[acp] (R11416, EC 2.1.1.-). Catalysed by orsellinic acid C3-O-methyltransferase: Sare_2170.
6) New starting compound: Calicheamicinone <=> Calicheamicin T0. dTDP-4-hydroxyamino-4,6-dideoxy-alpha-D-glucose + Calicheamicinone <=> dTDP + Calicheamicin T0 (R11417, EC 2.4.1.-). Catalysed by calicheamicinone 4-hydroxyamino-4,6-dideoxy-alpha-D-glucosyltransferase: Sare_2033.
7) Calicheamicin T0 <=> 4-Deoxy-4-thio-alpha-D-digitoxosyl-calicheamicin T0. dTDP-4-deoxy-4-thio-alpha-D-digitoxose + Calicheamicin T0 <=> dTDP + 4-Deoxy-4-thio-alpha-D-digitoxosyl-calicheamicin T0 (R11418, EC 2.4.1.-). Catalysed by calicheamicin 4-deoxy-4-thio-alpha-D-digitoxosyltransferase: Sare_2036.
8) 4-Deoxy-4-thio-alpha-D-digitoxosyl-calicheamicin T0 + 5-Iodo-2,3-dimethoxyorsellinate-[acp] => Calicheamicin PsAg. 4-Deoxy-4-thio-alpha-D-digitoxosyl-calicheamicin T0 + 5-Iodo-2,3-dimethoxyorsellinate-[acp] <=> Calicheamicin PsAg + Acyl-carrier protein (R11419). Catalysed by acyltransferase: Sare_2030.
9) Calicheamicin PsAg <=> Calicheamicin alpha1(I). dTDP-4-ethylamino-3-O-methyl-2,4-dideoxy-L-threo-pentopyranose + Calicheamicin PsAg <=> dTDP + Calicheamicin alpha1(I) (R11420, EC 2.4.2.-). Catalysed by calicheamicin aminopentosyltransferase: Sare_2021.
10) Calicheamicin alpha1(I) <=> Calicheamicin gamma(1)I. dTDP-3-O-methyl-beta-L-rhamnose + Calicheamicin alpha1(I) <=> dTDP + Calicheamicin gamma(1)I (R11422, EC 2.4.1.-). Catalysed by calicheamicin 3'-O-methyl-rhamnosyltransferase: Sare_2047.
11) From the product of step 8: Calicheamicin PsAg <=> Calicheamicin alpha3(I). dTDP-3-O-methyl-beta-L-rhamnose + Calicheamicin PsAg <=> dTDP + Calicheamicin alpha3(I) (R11423, EC 2.4.1.-). Catalysed by calicheamicin 3'-O-methyl-rhamnosyltransferase: Sare_2047.
12) Calicheamicin alpha3(I) <=> Calicheamicin gamma(1)I. dTDP-4-ethylamino-3-O-methyl-2,4-dideoxy-L-threo-pentopyranose + Calicheamicin alpha3(I) <=> dTDP + Calicheamicin gamma(1)I (R11421, EC 2.4.2.-). Catalysed by calicheamicin aminopentosyltransferase: Sare_2021.

[Neocarzinostatin naphthoate moiety biosynthesis, malonyl-CoA => 2-hydroxy-5-methyl-1-naphthoate => 2-hydroxy-7-methoxy-5-methyl-1-naphthoyl-CoA (module M00830, complete in this genome)]
1) Malonyl-CoA => 2-Hydroxy-5-methyl-1-naphthoate. Acetyl-CoA + 5 Malonyl-CoA + 2 NADPH + 2 H+ <=> 2-Hydroxy-5-methyl-1-naphthoate + 6 CoA + 5 CO2 + 3 H2O + 2 NADP+ (R11125, EC 2.3.1.237). Catalysed by neocarzinostatin naphthoate synthase: Sare_4951.
2) 2-Hydroxy-5-methyl-1-naphthoate => 2,7-Dihydroxy-5-methyl-1-naphthoate. 2-Hydroxy-5-methyl-1-naphthoate + 2 Reduced ferredoxin + 2 H+ + Oxygen <=> 2,7-Dihydroxy-5-methyl-1-naphthoate + 2 Oxidized ferredoxin + H2O (R10796, EC 1.14.15.31). Catalysed by 2-hydroxy-5-methyl-1-naphthoate 7-hydroxylase: Sare_4949.
3) 2,7-Dihydroxy-5-methyl-1-naphthoate => 2-Hydroxy-7-methoxy-5-methyl-1-naphthoate. S-Adenosyl-L-methionine + 2,7-Dihydroxy-5-methyl-1-naphthoate <=> S-Adenosyl-L-homocysteine + 2-Hydroxy-7-methoxy-5-methyl-1-naphthoate (R10963, EC 2.1.1.303). Catalysed by 2,7-dihydroxy-5-methyl-1-naphthoate 7-O-methyltransferase: Sare_4955.
4) 2-Hydroxy-7-methoxy-5-methyl-1-naphthoate => 2-Hydroxy-7-methoxy-5-methyl-1-naphthoyl-CoA. ATP + 2-Hydroxy-7-methoxy-5-methyl-1-naphthoate + CoA <=> AMP + Diphosphate + 2-Hydroxy-7-methoxy-5-methyl-1-naphthoyl-CoA (R10771, EC 6.2.1.43). Catalysed by 2-hydroxy-7-methoxy-5-methyl-1-naphthoate---CoA ligase: Sare_4933.

[C-1027 beta-amino acid moiety biosynthesis, tyrosine => 3-chloro-4,5-dihydroxy-beta-phenylalanyl-PCP (module M00827, complete in this genome)]
1) L-Tyrosine <=> (S)-beta-Tyrosine (R11366, EC 5.4.3.6). Catalysed by MIO-dependent L-tyrosine 2,3-aminomutase: Sare_2092.
2) (S)-beta-Tyrosine => (S)-beta-Tyrosyl-[pcp]. ATP + (S)-beta-Tyrosine + Peptidyl-carrier protein <=> AMP + Diphosphate + (S)-beta-Tyrosyl-[pcp] (R11367, EC 6.2.1.-). Catalysed by (S)-beta-tyrosine adenylation enzyme: Sare_2093.
3) (S)-beta-Tyrosyl-[pcp] => (S)-3-Chloro-beta-tyrosyl-[pcp]. (S)-beta-Tyrosyl-[pcp] + FADH2 + Cl- + Oxygen + H+ <=> (S)-3-Chloro-beta-tyrosyl-[pcp] + FAD + 2 H2O (R11368, EC 1.14.19.-). Catalysed by FAD-dependent halogenase: Sare_2119; flavin reductase: Sare_0553.
4) (S)-3-Chloro-beta-tyrosyl-[pcp] => (S)-3-Chloro-4,5-dihydroxy-beta-phenylalanyl-[pcp]. (S)-3-Chloro-beta-tyrosyl-[pcp] + FADH2 + Oxygen <=> (S)-3-Chloro-4,5-dihydroxy-beta-phenylalanyl-[pcp] + FAD + H2O (R10731, EC 1.14.14.15). Catalysed by two-component FAD-dependent monooxygenase: Sare_2098.

[Further reactions]
3-Hydroxy-6,7,8-trimethoxy-2-naphthoate <=> 3-Hydroxy-7,8-dimethoxy-6-isopropoxy-2-naphthoate (R11389). Catalysed by radical SAM C-methyltransferase: Sare_2941.
(S)-beta-Tyrosyl-[pcp] <=> 3-(4-Hydroxyphenyl)-3-oxopropanoyl-[pcp] (R11369). Catalysed by PLP-dependent transaminase: Sare_2100.
(R)-2-Aza-beta-tyrosyl-[pcp] => (R)-2-Aza-3-chloro-beta-tyrosyl-[pcp]. (R)-2-Aza-beta-tyrosyl-[pcp] + FADH2 + Cl- + Oxygen + H+ <=> (R)-2-Aza-3-chloro-beta-tyrosyl-[pcp] + FAD + 2 H2O (R11393, EC 1.14.19.-). Catalysed by FAD-dependent halogenase: Sare_2119; flavin reductase: Sare_0553.
Malonyl-CoA => 3-Hydroxyhexadeca-4,6,8,10,12,14-hexaenoyl-[acp]. 8 Malonyl-CoA + 7 NADPH + 7 H+ + Acyl-carrier protein <=> 3-Hydroxyhexadeca-4,6,8,10,12,14-hexaenoyl-[acp] + 8 CoA + 8 CO2 + 6 H2O + 7 NADP+ (R11435). Catalysed by enediyne polyketide synthase: Sare_2179, Sare_0551.
3-Hydroxyhexadeca-4,6,8,10,12,14-hexaenoyl-[acp] => 1,3,5,7,9,11,13-Pentadecaheptaene. 3-Hydroxyhexadeca-4,6,8,10,12,14-hexaenoyl-[acp] <=> 1,3,5,7,9,11,13-Pentadecaheptaene + CO2 + Acyl-carrier protein (R11436). Catalysed by enediyne core biosynthesis thioesterase: Sare_2180, Sare_0552.
D-Mannose 1-phosphate <=> NDP-D-mannose (R11429). Catalysed by NDP-mannose synthase: Sare_0481.

[Other genes on the map]
Sare_4940: Epoxide hydrolase domain protein [K21159]
Sare_4378: Epoxide hydrolase domain protein [K21159]
Sare_0549: protein of unknown function DUF1702 [K21160]
Sare_0550: protein of unknown function DUF1702 [K21161]
Sare_2176: protein of unknown function DUF1702 [K21161]
Sare_2177: ASPIC/UnbV domain protein [K21162]
Sare_0555: ASPIC/UnbV domain protein [K21162]
Sare_2178: conserved hypothetical protein [K21163]
Sare_0556: conserved hypothetical protein [K21163]
Sare_0554: cytochrome P450 [K21164]
Sare_0547: conserved hypothetical protein [K21165]
Sare_0546: glucose-methanol-choline oxidoreductase [K21166]
Sare_0559: Wyosine base formation domain protein [K21167]
Sare_2200: homocysteine S-methyltransferase [K21169]
Sare_2196: conserved hypothetical protein [K21170]
Sare_2187: aminotransferase class V [K21171]
Sare_2185: Methyltransferase type 11 [K21172]
Sare_2181: Cystathionine gamma-synthase [K21173]
Sare_2039: aminotransferase class V [K21174]
Sare_2097: condensation domain protein [K21186]
Sare_2095: Caffeoyl-CoA O-methyltransferase [K21189; EC 2.1.1.-]
Sare_2101: Alcohol dehydrogenase GroES domain protein [K21190]
Sare_4939: alpha/beta hydrolase fold [K21209]

[Compounds on the reference map, across all species]
L-Tyrosine; Malonyl-CoA; Chorismate; D-Mannose 1-phosphate; 6-Methylsalicylate; C-1027 Chromophore; Aromatized C-1027 chromophore; dTDP-4-dimethylamino-4,6-dideoxy-5-C-methyl-D-allose; 3,4-Dihydro-7-methoxy-2-methylene-3-oxo-2H-1,4-benzoxazine-5-carbonyl-CoA; (S)-3-Chloro-4,5-dihydroxy-beta-phenylalanyl-[pcp]; 3,4-Dihydro-7-methoxy-2-methylene-3-oxo-2H-1,4-benzoxazine-5-carboxylic acid; Calicheamicin gamma(1)I; Neocarzinostatin chromophore; 2-Amino-2-deoxyisochorismate; 3-(1-Carboxyvinyloxy)anthranilate; (S)-3-Chloro-beta-tyrosyl-[pcp]; 2-Hydroxy-7-methoxy-5-methyl-1-naphthoate; 2-Hydroxy-7-methoxy-5-methyl-1-naphthoyl-CoA; 2-Hydroxy-5-methyl-1-naphthoate; 2,7-Dihydroxy-5-methyl-1-naphthoate; Maduropeptin chromophore; Kedarcidin chromophore; 3,4-Dihydro-2-methylene-3-oxo-2H-1,4-benzoxazine-5-carboxylate; 3,4-Dihydro-7-hydroxy-2-methylene-3-oxo-2H-1,4-benzoxazine-5-carboxylate; (S)-beta-Tyrosine; (S)-beta-Tyrosyl-[pcp]; 3-(4-Hydroxyphenyl)-3-oxopropanoyl-[pcp]; 6-Methylsalicylyl-CoA; 3,6-Dimethylsalicylyl-CoA; NDP-D-mannose; NDP-4-oxo-6-deoxy-D-mannose; NDP-2,6-dideoxy-D-glycero-hex-2-enos-4-ulose; NDP-2-amino-4-oxo-2,6-dideoxy-D-galactose; NDP-2-amino-2,6-dideoxy-D-galactose; NDP-2-methylamino-2,6-dideoxy-D-galactose; 3,6,8-Trihydroxy-2-naphthoate; 3,6,7,8-Tetrahydroxy-2-naphthoate; 3-Hydroxy-6,7,8-trimethoxy-2-naphthoate; 3-Hydroxy-7,8-dimethoxy-6-isopropoxy-2-naphthoate; 3-Hydroxy-7,8-dimethoxy-6-isopropoxy-2-naphthoyl-CoA; Azatyrosine; (R)-2-Aza-beta-tyrosine; (R)-2-Aza-beta-tyrosyl-[pcp]; (R)-2-Aza-3-chloro-beta-tyrosyl-[pcp]; Calicheamicinone; Calicheamicin T0; 4-Deoxy-4-thio-alpha-D-digitoxosyl-calicheamicin T0; Calicheamicin PsAg; Calicheamicin alpha1(I); Calicheamicin alpha3(I); Orsellinate-[acp]; 2-Methoxyorsellinate-[acp]; 5-Iodo-2-methoxyorsellinate-[acp]; 3-Hydroxy-5-iodo-2-methoxyorsellinate-[acp]; 5-Iodo-2,3-dimethoxyorsellinate-[acp]; dTDP-4-hydroxyamino-4,6-dideoxy-alpha-D-glucose; dTDP-4-deoxy-4-thio-alpha-D-digitoxose; dTDP-3-O-methyl-beta-L-rhamnose; dTDP-4-ethylamino-3-O-methyl-2,4-dideoxy-L-threo-pentopyranose; 3-Hydroxyhexadeca-4,6,8,10,12,14-hexaenoyl-[acp]; 1,3,5,7,9,11,13-Pentadecaheptaene; 3-(2-Chloro-3-hydroxy-4-methoxyphenyl)-3-hydroxypropanoyl-[pcp]; dTDP-madurosamine

[Modules complete in this genome]
Neocarzinostatin naphthoate moiety biosynthesis, malonyl-CoA => 2-hydroxy-5-methyl-1-naphthoate => 2-hydroxy-7-methoxy-5-methyl-1-naphthoyl-CoA (M00830)
9-membered enediyne core biosynthesis, malonyl-CoA => 3-hydroxyhexadeca-4,6,8,10,12,14-hexaenoyl-ACP => 9-membered enediyne core (M00824)
C-1027 beta-amino acid moiety biosynthesis, tyrosine => 3-chloro-4,5-dihydroxy-beta-phenylalanyl-PCP (M00827)
Maduropeptin beta-hydroxy acid moiety biosynthesis, tyrosine => 3-(4-hydroxyphenyl)-3-oxopropanoyl-PCP (M00828)
Calicheamicin biosynthesis, calicheamicinone => calicheamicin (M00833)
Calicheamicin orsellinate moiety biosynthesis, malonyl-CoA => orsellinate-ACP => 5-iodo-2,3-dimethoxyorsellinate-ACP (M00834)

[Related pathways]
Phenylalanine, tyrosine and tryptophan biosynthesis; Polyketide sugar unit biosynthesis; Pyruvate metabolism
